L-tryptophan degradation via kynurenine pathway in Bradyrhizobium archetypum

Class: Amino-acid degradation. Proteins placed by automatic annotation (unreviewed entries).

Sub-pathway: L-kynurenine from L-tryptophan
Step 1 of 2: tryptophan 2,3-dioxygenase (EC 1.13.11.11). Genes: kynA (HCN50_03330, A0A7Y4H0Y2)
  L-tryptophan + O2 = N-formyl-L-kynurenine [RHEA:24536]
